Organism: Spirodela polyrhiza
Source: MapMan bin assignment (MapMan store resource 545)

Genes assigned to this bin (1):
- spipo0g0020600

MapMan bin: Amino acid metabolism > glutamate group amino acid biosynthesis > glutamate-derived amino acids > arginine > ornithine carbamoyltransferase
Identifier: 4.1.1.2.2
Parent bin: Amino acid metabolism > glutamate group amino acid biosynthesis > glutamate-derived amino acids > arginine
